Type III secretion system in Mariprofundus aestuarium CP-5

Genome GCF_002795805.1 (Other_Proteobacteria); 5 of 37 orthologous groups present.

- MltE, Lytic murein transglycosylase or regulatory protein (may contain LysM/invasin domain), includes type III secretion system proteins IagB/IpgF/YsaH (COG0741): Ga0123461_RS00835 (WP_198507082.1, 387 aa), Ga0123461_RS01310 (WP_198507087.1, 643 aa), Ga0123461_RS04875 (WP_100277302.1, 391 aa), Ga0123461_RS07165 (WP_100277705.1, 406 aa), Ga0123461_RS10275 (WP_232710158.1, 195 aa)
- SctL, Flagellar biosynthesis/Type III secretion system stator protein FliH/YscL/OrgB/HrpE, SctL family (COG1317): Ga0123461_RS00640 (WP_100276578.1, 232 aa)
- SctN, Flagellar biosynthesis/Type III secretion system ATPase FliI/YscN/InvC/EscN, SctN family (COG1157): Ga0123461_RS00635 (WP_100276577.1, 445 aa)
- SctQ, Flagellar biosynthesis/Type III secretion system protein FliN/YscQ/SpaO/HrcQ, SctQ family (COG1886): Ga0123461_RS00580 (WP_100276566.1, 109 aa)
- YlqH, Type III secretion system substrate exporter, FlhB-like (COG2257): Ga0123461_RS00765 (WP_100276602.1, 92 aa)
Not found in this genome: FlgN (COG3418), LcrH (COG6021), LcrQ (COG6030), SctA (COG6009), SctB (COG6010), SctD (COG6011), SctE (COG5613), SctF (COG6012), SctG (COG3126), SctI (COG6013), SctJ (COG4669), SctK (COG6014), SctO (COG6015), SctP (COG6016), SctR (COG4790), SctS (COG4794), SctT (COG4791), SctU (COG4792), SctV (COG4789), SctW (COG6017), SycN (COG6023), TyeA (COG6024), YopE (COG6025), YopH (COG5599), YopM (COG4886), YopP (COG6026), YopR (COG6028), YopT (COG6029), YscB (COG6020), YscE (COG6019), YscG (COG6018), YscX (COG6022)
